Lysine metabolism in Enterococcus avium ATCC 14025
Subsystem of AGORA2 Enterococcus avium ATCC 14025, a genome-scale metabolic model of Enterococcus avium ATCC 14025, version 2.01. It holds 9 reactions and 12 genes.

reaction | equation | compartment | EC | gene rule | PMID
4-hydroxy-tetrahydrodipicolinate synthase | L-Aspartate 4-semialdehyde + Pyruvate <=> 4-hydroxy-tetrahydrodipicolinate + H2O + H+ | cytosol | - | 1140002.4.1285.peg or 1140002.4.1594.peg or 1140002.4.1612.peg | -
4-hydroxy-tetrahydrodipicolinate reductase | 4-hydroxy-tetrahydrodipicolinate + H+ + NADH <=> H2O + NAD+ + 2,3,4,5-Tetrahydrodipicolinate | cytosol | - | 1140002.4.1595.peg or 1140002.4.2801.peg | -
L,L-diaminopimelate aminotransferase (irreversible) | L-glutamate + H2O + H+ + 2,3,4,5-Tetrahydrodipicolinate => LL-2,6-Diaminoheptanedioate + 2-Oxoglutarate | cytosol | - | 1140002.4.1596.peg | -
diaminopimelate epimerase | LL-2,6-Diaminoheptanedioate <=> meso-2,6-Diaminoheptanedioate | cytosol | 5.1.1.7 | 1140002.4.493.peg | -
diaminopimelate decarboxylase | meso-2,6-Diaminoheptanedioate + H+ => CO2 + L-lysine | cytosol | 4.1.1.20 | g.29873.CDS.1686 | -
lysine decarboxylase | H+ + L-lysine => 1,5-Diaminopentane + CO2 | cytosol | 4.1.1.18 | - | -
Acetyl-L,L-diaminopimelate aminotransferase | 2-Oxoglutarate + N6-Acetyl-LL-2,6-diaminoheptanedioate <=> N Acetyl L 2 amino 6 oxopimelate + L-glutamate | cytosol | 2.6.1.- | 1140002.4.1590.peg or 1140002.4.1981.peg | -
Lysine biosynthesis AAA pathway 2/AcetylCoA to Lysine | N2-Acetyl-L-aminoadipyl-delta-phosphate + NADPH => N2-Acetyl-L-aminoadipate semialdehyde + NADP+ + phosphate | cytosol | - | g.29873.CDS.200 | -
N-acetyl-L,L-diaminopimelate deacetylase irreversible | H2O + N6-Acetyl-LL-2,6-diaminoheptanedioate => LL-2,6-Diaminoheptanedioate + Acetate | cytosol | - | 1140002.4.1588_17.peg | -

Genes: 1140002.4.1596.peg, 1140002.4.1595.peg, 1140002.4.2801.peg, 1140002.4.1285.peg, 1140002.4.1594.peg, 1140002.4.1612.peg, g.29873.CDS.200, 1140002.4.1590.peg, 1140002.4.1981.peg, 1140002.4.1588_17.peg, g.29873.CDS.1686, 1140002.4.493.peg